Organism: Humulus lupulus
Source: HopCyc enzyme list, placed on PMN pathways by enzyme name (computationally predicted pathway/genome database)

Reactions in order:
1. UDP-α-D-glucose + cis-zeatin => H+ + cis-zeatin-9-N-glucoside + UDP (EC 2.4.1)
   enzyme: cis-zeatin UDP glycosyltransferase, encoded by 009375F.G2, 006168F.G7, 001930F.G4
2. UDP-α-D-glucose + kinetin => H+ + kinetin-9-N-glucoside + UDP (EC 2.4.1)
   enzyme: kinetin UDP glycosyltransferase, encoded by 009375F.G2, 006168F.G7, 001930F.G4
3. UDP-α-D-glucose + benzyladenine => H+ + benzyladenine-9-N-glucoside + UDP (EC 2.4.1)
   enzyme: benzyladenine UDP glycosyltransferase, encoded by 009375F.G2, 006168F.G7, 001930F.G4
4. UDP-α-D-glucose + N6-dimethylallyladenine => H+ + isopentenyladenine-9-N-glucoside + UDP (EC 2.4.1)
   enzyme: isopentenyladenine UDP glycosyltransferase, encoded by 009375F.G2, 006168F.G7, 001930F.G4
5. UDP-α-D-glucose + dihydrozeatin => H+ + dihydrozeatin-9-N-glucoside + UDP (EC 2.4.1)
   enzyme: dihydrozeatin UDP glycosyltransferase, encoded by 009375F.G2, 006168F.G7, 001930F.G4
6. UDP-α-D-glucose + trans-zeatin => H+ + trans-zeatin-9-N-glucoside + UDP (EC 2.4.1)
   enzyme: trans-zeatin UDP glycosyltransferase, encoded by 009375F.G2, 006168F.G7, 001930F.G4

Genes (3): 009375F.G2, 006168F.G7, 001930F.G4

The pathway described above is: cytokinins 9-N-glucoside biosynthesis

Identifier: PWY-2901
Pathway class: Cytokinin Biosynthesis; Metabolic Clusters
Evidence in the reference record: experimental
References: PMID 15342621

Summary (from the reference record of this pathway):
Several types of cytokinins conjugation exist which render cytokinins inactive. When plants are subjected to high levels of cytokinin application, high levels of N-glucosides are detected. In contrast to the O-glucosides, the 7-N- and 9-N-glucosides are resistant to glucosidases, and this feature, together with their accimilation in the plant, has led to the suggestion that N-glucosylation is involved in detoxification [PMID 15342621].
